Cholesterol metabolism in Comamonas aquatica NBRC 14918
Subsystem of AGORA2 Comamonas aquatica NBRC 14918, a genome-scale metabolic model of Comamonas aquatica NBRC 14918, version 2.01. It holds 4 reactions and 3 genes.

1. Dimethylallyltranstransferase, EC 2.5.1.1
   Dimethylallyl diphosphate + Isopentenyl diphosphate → Geranyl diphosphate + Diphosphate  (cytosol)
   Genes: CA2_RS11430 and CA2_RS02995 and unknown genes

2. Geranyltranstransferase, EC 2.5.1.10
   Geranyl diphosphate + Isopentenyl diphosphate → Farnesyl diphosphate + Diphosphate  (cytosol)
   Genes: CA2_RS11430 and CA2_RS02995 and unknown genes

3. Farnesyltranstransferase, EC 2.5.1.29
   Farnesyl diphosphate + Isopentenyl diphosphate → 2-trans,6-trans,10-trans-geranylgeranyl diphosphate(3-) + Diphosphate  (cytosol)
   Genes: CA2_RS11430

4. Farnesyltranstransferase (Trans, Trans, Cis-Geranylgeranyl Diphosphate-Generating), EC 2.5.1.-
   Farnesyl diphosphate + Isopentenyl diphosphate → Diphosphate + trans,trans,cis-Geranylgeranyl diphosphate  (cytosol)
   Genes: CA2_RS02365